L-nicotianamine biosynthesis

Organism: Zostera marina
Source: ZmarinaCyc enzyme list, placed on PMN pathways by enzyme name (computationally predicted pathway/genome database)

Identifier: PWY-5957
Synonyms: NA biosynthesis
Pathway class: Secondary Metabolite Biosynthesis
Evidence in the reference record: experimental
References: PMID 14690510

Summary (from the reference record of this pathway):
L-nicotianamine (NA) is ubiquitous throughout the plant kingdom acting as general chelator and is implicated in the maintenance of Fe homeostasis. Several studies have shown that L-nicotianamine is involved in long distance transport of metal ions and is directly associated with the regulation of metal transfer within cells [PMID 12782722]. L-nicotianamine is present in all plant organs but is never secreted out. Thus, NA has a physiological role in iron-trafficking internally [PMID 10069850]. Studies with transgenic Nicotiana tabacum plants have shown that L-nicotianamine affects flower morphogenesis at very low concentrations, normal flower development requires higher NA concentrations. L-nicotianamine and iron are required for normal flower development [PMID 12782722].

Reactions in order:
1. S-adenosyl-L-methionine => 3 H+ + L-nicotianamine + 3 S-methyl-5'-thioadenosine (EC 2.5.1.43; 2.5.1.43-RXN)
   enzyme: nicotianamine synthase, encoded by Zosma03g19790, Zosma01g27610

Genes (2): Zosma03g19790, Zosma01g27610
